Urea cycle in Paenibacillus lycopersici

Class: Nitrogen metabolism. Proteins placed by automatic annotation (unreviewed entries).

Sub-pathway: L-ornithine and urea from L-arginine
Step 1 of 1: arginase (EC 3.5.3.1). Genes: rocF (GXP70_17370, A0A6C0FZQ6)
  L-arginine + H2O = urea + L-ornithine [RHEA:20569]
